Organism: Rattus norvegicus (translated from human by orthology)

Regulation collected from pathway and interaction resources:
- Binding partners, no direction known: A6HKL6 [HuRI, IntAct; PMID 32296183]; Oip5 [HuRI, IntAct; PMID 32296183]; Syce1 [HuRI, IntAct; PMID 32296183]

Target: Fam161b
Identifier: A0A8I6AGZ6